AGORA2 Staphylococcus pseudintermedius ED99: Folate metabolism
Organism: Staphylococcus pseudintermedius ED99
29 reactions and 28 genes.

1. 4-amino-4-deoxychorismate synthase (ADCS), EC 2.6.1.85
   chorismate + L-glutamine -> 4-amino-4-deoxychorismate + L-glutamate  (cytosol)
   Genes: 984892.3.1903_22.peg or 984892.3.1904_21.peg

2. 4-aminobenzoate synthase (ADCL), EC 4.1.3.38
   4-amino-4-deoxychorismate -> 4-Aminobenzoate + H+ + Pyruvate  (cytosol)
   Genes: 984892.3.1902.peg

3. dihydropteroate synthase (DHPS), EC 2.5.1.15
   2-Amino-4-hydroxy-6-hydroxymethyl-7,8-dihydropteridine + 4-Aminobenzoate -> Dihydropteroate + H2O  (cytosol)
   Genes: (folP [WP_014614791.1] or SPSE_RS10910) or WP_014613892.1

4. dihydrofolate synthase (DHFS), EC 6.3.2.12
   ATP + Dihydropteroate + L-glutamate -> ADP + 7,8-Dihydrofolate + H+ + phosphate  (cytosol)
   Genes: 984892.3.1045_11_19.peg

5. dihydrofolate reductase (DHFOR2), EC 1.5.1.3
   7,8-Dihydrofolate + NADP+ <-> Folate + NADPH  (cytosol)
   Genes: SPSE_RS06405 or WP_014613921.1

6. Dihydrofolate Reductase (DHFR), EC 1.5.1.3
   7,8-Dihydrofolate + H+ + NADPH <-> NADP+ + 5,6,7,8-Tetrahydrofolate  (cytosol)
   Genes: 984892.3.1257_12.peg

7. 5-Formyltetrahydrofolate:L-glutamate N-formiminotransferase (5MTHFGLUNFT)
   5-formyltetrahydrofolate(2-) + L-glutamate <-> H+ + N-Formyl-L-glutamate + 5,6,7,8-Tetrahydrofolate  (cytosol)
   Genes: SPSE_RS07475 or fmt [WP_014614142.1]

8. TetrahydrofolateL-glutamate gamma-ligase (ADP-forming) (FPGS_tm), EC 6.3.2.17
   ATP + L-glutamate + 5,6,7,8-Tetrahydrofolate -> ADP + H+ + phosphate + Tetrahydrofolyl-[Glu](2)  (cytosol)
   Genes: 984892.3.1045_11_19.peg

9. Formate-Tetrahydrofolate Ligase (FTHFL), EC 6.3.2.17
   ATP + Formate + 5,6,7,8-Tetrahydrofolate -> 10-Formyltetrahydrofolate + ADP + phosphate  (cytosol)
   Genes: SPSE_RS04985 or WP_014613636.1

10. Folylpolyglutamate Synthetase (10Fthf) (FPGS7), EC 6.3.2.17
   10-Formyltetrahydrofolate + ATP + 4 L-glutamate -> 10-formyltetrahydrofolate-[Glu](5) + ADP + 3 H2O + H+ + phosphate  (cytosol)
   Genes: SPSE_RS05360 and SPSE_RS05360

11. Methenyltetrahydrofolate Cyclohydrolase (MTHFC), EC 3.5.4.9
   H2O + 5,10-Methenyltetrahydrofolate <-> 10-Formyltetrahydrofolate + H+  (cytosol)
   Genes: (WP_014613636.1 or SPSE_RS04985) or (SPSE_RS08165 and SPSE_RS08165)

12. Glutamate formiminotransferase (EC 2.1.2.5) @ Glutamate formyltransferase (GLUFORT)
   5-Formiminotetrahydrofolate + L-glutamate <-> N-Formimidoyl-L-glutamate + H+ + 5,6,7,8-Tetrahydrofolate  (cytosol)
   Genes: fmt [WP_014614142.1] or SPSE_RS07475

13. Glycine Cleavage System (GLYCL), EC 2.1.2.10
   Glycine + NAD+ + 5,6,7,8-Tetrahydrofolate -> CO2 + 5,10-Methylenetetrahydrofolate + NADH + Ammonium  (cytosol)
   Genes: WP_014614272.1 or SPSE_RS08120

14. methylenetetrahydrofolate reductase NADPH2 (METFR), EC 1.5.1.20
   5-Methyltetrahydrofolate + NADP+ <-> 2 H+ + 5,10-Methylenetetrahydrofolate + NADPH  (cytosol)
   Genes: SPSE_RS11790

15. Methylenetetrahydrofolate Dehydrogenase (NADP) (MTHFD), EC 1.5.1.5
   5,10-Methylenetetrahydrofolate + NADP+ <-> 5,10-Methenyltetrahydrofolate + NADPH  (cytosol)
   Genes: SPSE_RS08165 and SPSE_RS08165

16. aminomethyltransferase (FOMETR)
   5-formyltetrahydrofolate(2-) + H+ <-> H2O + 5,10-Methenyltetrahydrofolate  (cytosol)
   Genes: WP_014614272.1 or SPSE_RS08120

17. rxn03005 (THFHL)
   N2-Formyl-N1-(5-phospho-D-ribosyl)glycinamide + 2 H+ + 5,6,7,8-Tetrahydrofolate <-> N1-(5-Phospho-D-ribosyl)glycinamide + H2O + 5,10-Methenyltetrahydrofolate  (cytosol)
   Genes: SPSE_RS08120 or WP_014614272.1

18. dihydropteroate synthase (FOLD3), EC 2.5.1.15
   2-Amino-4-hydroxy-6-hydroxymethyl-7,8-dihydropteridine diphosphate + 4-Aminobenzoate -> Dihydropteroate + Diphosphate  (cytosol)
   Genes: 984892.3.2150.peg

19. alkaline phosphatase (Dihydroneopterin) (AKP1), EC 3.1.3.1
   7,8-dihydroneopterin 3-triphosphate(4-) + 3 H2O -> Dihydroneopterin + 2 H+ + 3 phosphate  (cytosol)
   Genes: SPSE_RS01080 or WP_014612884.1

20. dihydroneopterin aldolase (DHNPA), EC 4.1.2.25
   Dihydroneopterin -> 2-Amino-4-hydroxy-6-hydroxymethyl-7,8-dihydropteridine + glycolaldehyde  (cytosol)
   Genes: 984892.3.2149_7.peg

21. 2-amino-4-hydroxy-6-hydroxymethyldihydropteridine diphosphokinase (HPPK), EC 2.7.6.3
   2-Amino-4-hydroxy-6-hydroxymethyl-7,8-dihydropteridine + ATP -> 2-Amino-4-hydroxy-6-hydroxymethyl-7,8-dihydropteridine diphosphate + AMP + H+  (cytosol)
   Genes: 984892.3.2148.peg

22. Meso-diaminopimelate D-dehydrogenase (DAPMDH), EC 1.4.1.16
   meso-2,6-Diaminoheptanedioate + H2O + NADP+ <-> H+ + L-2-Amino-6-oxopimelate + NADPH + Ammonium  (cytosol)
   Genes: 984892.3.1287.peg

23. Dihydroneopterin triphosphate pyrophosphatase (DNTPPA), EC 3.6.1.-
   7,8-dihydroneopterin 3-triphosphate(4-) + H2O -> Dihydroneopterin monophosphate + H+ + Diphosphate  (cytosol)

24. Dihydroneopterin monophosphate dephosphorylase (DNMPPA), EC 3.6.1.-
   Dihydroneopterin monophosphate + H2O -> Dihydroneopterin + phosphate  (cytosol)

25. 5-Formethyltetrahydrofolate Cyclo-Ligase (FTHFCL), EC 6.3.3.2
   5-formyltetrahydrofolate(2-) + ATP -> ADP + 5,10-Methenyltetrahydrofolate + phosphate  (cytosol)
   Genes: WP_014613814.1 or SPSE_RS05870

26. GTP 7, 8-8, 9-Dihydrolase (r0120), EC 3.5.4.16
   GTP + H2O -> Formamidopyrimidine nucleoside triphosphate  (cytosol)
   Genes: SPSE_RS10540

27. Formamidopyrimidine Nucleoside Triphosphate 7, 8-8, 9-Dihydrolase (r0775), EC 3.5.4.16
   Formamidopyrimidine nucleoside triphosphate + H2O -> 2,5-Diaminopyrimidine nucleoside triphosphate + Formate + H+  (cytosol)
   Genes: SPSE_RS10540

28. GTP 7, 8-8, 9-Dihydrolase (r0777), EC 3.5.4.16
   2,5-Diaminopyrimidine nucleoside triphosphate -> 2,5-Diamino-6-(5-triphosphoryl-3,4-trihydroxy-2-oxopentyl)- amino-4-oxopyrimidine  (cytosol)
   Genes: SPSE_RS10540

29. 2-Amino-4-Hydroxy-6- (Erythro-1, 2, 3-Trihydroxypropyl) Dihydropteridine Triphosphate 7, 8-8, 9-Dihydrolase (r0708), EC 3.5.4.16
   7,8-dihydroneopterin 3-triphosphate(4-) + H2O -> 2,5-Diamino-6-(5-triphosphoryl-3,4-trihydroxy-2-oxopentyl)- amino-4-oxopyrimidine  (cytosol)
   Genes: SPSE_RS10540